# Selenocompound metabolism - Chryseobacterium suipulveris
KEGG pathway csup00450
Organism: Chryseobacterium suipulveris (Prokaryotes > Bacteria > Bacteroidota > Chryseobacterium)
Projected from a reference pathway through KEGG orthologs, so not all of it need apply to this organism.
Only part of this genome's gene assignments is listed here.
Class: Metabolism > Metabolism of other amino acids

Reactions
L-Selenocysteine => L-Alanine + Hydrogen selenide. L-Selenocysteine + Reduced acceptor <=> Hydrogen selenide + L-Alanine + Acceptor (R03599, EC 4.4.1.16). Catalysed by cysteine desulfurase / selenocysteine lyase: MTP09_00725.
Se-Methyl-L-selenocysteine => Methaneselenol. Se-Methyl-L-selenocysteine + H2O <=> Pyruvate + Ammonia + Methaneselenol (R09366, EC 4.4.1.1). Catalysed by cystathionine gamma-lyase: MTP09_10985.
Selenohomocysteine => L-Selenomethionine. Selenohomocysteine + 5-Methyltetrahydropteroyltri-L-glutamate <=> L-Selenomethionine + Tetrahydropteroyltri-L-glutamate (R09365, EC 2.1.1.13). Catalysed by 5-methyltetrahydrofolate--homocysteine methyltransferase: metH (MTP09_01975), MTP09_01980.
L-Selenomethionine => Methaneselenol. L-Selenomethionine + H2O <=> Methaneselenol + Ammonia + 2-Oxobutanoate (R04770, EC 4.4.1.1, 4.4.1.11). Catalysed by cystathionine gamma-lyase: MTP09_10985; methionine-gamma-lyase: MTP09_03765.
L-Selenomethionine => Selenomethionyl-tRNA(Met). ATP + L-Selenomethionine + tRNA(Met) <=> AMP + Diphosphate + Selenomethionyl-tRNA(Met) (R04773, EC 6.1.1.10). Catalysed by methionyl-tRNA synthetase: metG (MTP09_04145).
Selenite => Hydrogen selenide. Hydrogen selenide + 3 NADP+ + 3 H2O <=> Selenite + 3 NADPH + 5 H+ (R03596, EC 1.8.1.9). Catalysed by thioredoxin reductase (NADPH): trxB (MTP09_05595), MTP09_09240.
Methylselenic acid => Methaneselenol. 2 NADPH + 2 H+ + Methylselenic acid <=> 2 NADP+ + 2 H2O + Methaneselenol (R09372, EC 1.8.1.9). Catalysed by thioredoxin reductase (NADPH): trxB, MTP09_09240.
